Molybdopterin biosynthesis in Pseudosporangium ferrugineum

Class: Cofactor biosynthesis. Proteins placed by automatic annotation (unreviewed entries).

Member: molybdopterin molybdotransferase (EC 2.10.1.1). Genes: CLV70_111204 (A0A2T0S1D2), CLV70_108232 (A0A2T0S4T7)
  adenylyl-molybdopterin + molybdate = Mo-molybdopterin + AMP + H(+) [RHEA:35047]
Member: GTP 3',8-cyclase (EC 4.1.99.22). Genes: moaA (CLV70_111214, A0A2T0S1E4)
  GTP + AH2 + S-adenosyl-L-methionine = (8S)-3',8-cyclo-7,8-dihydroguanosine 5'-triphosphate + 5'-deoxyadenosine + L-methionine + A + H(+) [RHEA:49576]
Member: cyclic pyranopterin monophosphate synthase (EC 4.6.1.17). Genes: CLV70_111202 (A0A2T0S1D4)
  (8S)-3',8-cyclo-7,8-dihydroguanosine 5'-triphosphate = cyclic pyranopterin phosphate + diphosphate [RHEA:49580]
